Vitamin B6 metabolism - Thermus sp. CCB_US3_UF1
KEGG pathway thc00750
Organism: Thermus sp. CCB_US3_UF1 (Prokaryotes > Bacteria > Deinococcota > Thermus)
Derived from the reference map by orthology, which does not show that the pathway is active here.
Class: Metabolism > Metabolism of cofactors and vitamins

## Reactions
- D-Ribose 5-phosphate + D-Glyceraldehyde 3-phosphate + L-Glutamine => Pyridoxal phosphate. D-Ribose 5-phosphate + D-Glyceraldehyde 3-phosphate + L-Glutamine <=> Pyridoxal phosphate + L-Glutamate + 3 H2O + Orthophosphate (R10089, EC 4.3.3.6). Catalysed by pyridoxal 5'-phosphate synthase pdxS subunit: TCCBUS3UF1_15240; pyridoxal 5'-phosphate synthase pdxT subunit: TCCBUS3UF1_15200.
- O-Phospho-4-hydroxy-L-threonine => 4-Hydroxy-L-threonine. O-Phospho-4-hydroxy-L-threonine + H2O <=> 4-Hydroxy-L-threonine + Orthophosphate (R05086, EC 4.2.3.1). Catalysed by threonine synthase: TCCBUS3UF1_17590.

## Modules complete in this genome
- Pyridoxal phosphate biosynthesis, R5P + glyceraldehyde-3P + glutamine => pyridoxal-P (M00916)
